One subsystem of phaeogem Halopteris paniculata, a genome-scale metabolic model of Halopteris paniculata: 4 reactions and 17 genes.

- (S)-malate ⇌ fumarate + H2O in the cytosol. (S)-Malate hydro-lyase, encoded by (H_paniculata_contig20015_5139_1) or (H_paniculata_contig14227_2567_1) or (H_paniculata_contig6815_14732_1) or (H_paniculata_contig841_16420_1) or (H_paniculata_contig8738_16663_1) or (H_paniculata_contig841_16420_1 and H_paniculata_contig6815_14732_1) or (H_paniculata_contig20015_5139_1 and H_paniculata_contig14227_2567_1).
- an electron-transfer quinone + succinate ⇌ an electron-transfer quinol + fumarate in the cytosol. RXN-14971, encoded by (H_paniculata_contig41762_10725_1) or (H_paniculata_contig30097_8166_1) or (H_paniculata_contig2794_7633_1) or (H_paniculata_contig30097_8166_1 and H_paniculata_contig82585_16278_1) or (H_paniculata_contig41762_10725_1 and H_paniculata_contig18286_4471_1) or (H_paniculata_contig18286_4471_1) or (H_paniculata_contig82585_16278_1).
- (S)-malate + NAD+ ⇌ oxaloacetate + NADH + H+ in the cytosol. (S)-malate:NAD+ oxidoreductase, encoded by (H_paniculata_contig9075_16909_1) or (H_paniculata_contig655_14406_1) or (H_paniculata_contig2320_6246_1) or (H_paniculata_contig1493_2935_1) or (H_paniculata_contig5658_13188_1) or (H_paniculata_contig9075_16909_1 and H_paniculata_contig2320_6246_1) or (H_paniculata_contig435_11073_1).
- oxaloacetate + ATP ⇌ CO2 + phosphoenolpyruvate + ADP in the cytosol. ATP:oxaloacetate carboxy-lyase (transphosphorylating), encoded by H_paniculata_contig4353_11076_1.

Subsystem: superpathway of glyoxylate cycle and fatty acid degradation